Pathway: Steroid degradation - Altererythrobacter arenosus
KEGG pathway altc00984
Organism: Altererythrobacter arenosus (Prokaryotes > Bacteria > Alphaproteobacteria > Altererythrobacter)
The steps and any description are KEGG's general ones. This genome's genes are matched to them by orthology.
Only part of this genome's gene assignments is listed here.
Class: Metabolism > Xenobiotics biodegradation and metabolism

Reactions
3-[(3aS,4S,5R,7aS)-5-Hydroxy-7a-methyl-1-oxooctahydro-1H-inden-4-yl]-3-oxopropanoyl-CoA => Acetyl-CoA + (3aS,4S,5R,7aS)-5-Hydroxy-7a-methyl-1-oxooctahydro-1H-indene-4-carboxyl-CoA. 3-[(3aS,4S,5R,7aS)-5-Hydroxy-7a-methyl-1-oxooctahydro-1H-inden-4-yl]-3-oxopropanoyl-CoA + CoA <=> (3aS,4S,5R,7aS)-5-Hydroxy-7a-methyl-1-oxooctahydro-1H-indene-4-carboxyl-CoA + Acetyl-CoA (R13479, EC 2.3.1.16). Catalysed by acetyl-CoA acyltransferase: P7228_05280.
9-Carboxy-6-methyl-3,7-dioxononanoyl-CoA => Acetyl-CoA + 7-Carboxy-4-methyl-5-oxoheptanoyl-CoA. 9-Carboxy-6-methyl-3,7-dioxononanoyl-CoA + CoA <=> 7-Carboxy-4-methyl-5-oxoheptanoyl-CoA + Acetyl-CoA (R13483, EC 2.3.1.16). Catalysed by acetyl-CoA acyltransferase: P7228_05280.
3,24-Dioxocholest-4-en-26-oyl-CoA => Propanoyl-CoA + 3-Oxochol-4-en-24-oyl-CoA. 3,24-Dioxocholest-4-en-26-oyl-CoA + CoA <=> 3-Oxochol-4-en-24-oyl-CoA + Propanoyl-CoA (R13467, EC 2.3.1.16). Catalysed by acetyl-CoA acyltransferase: P7228_05280.
3,22-Dioxochol-4-en-24-oyl-CoA => Acetyl-CoA + 3-Oxopregnene-20-carboxyl-CoA. 3,22-Dioxochol-4-en-24-oyl-CoA + CoA <=> 3-Oxopregnene-20-carboxyl-CoA + Acetyl-CoA (R13471, EC 2.3.1.16). Catalysed by acetyl-CoA acyltransferase: P7228_05280.
